DTTP biosynthesis in Enterovibrio nigricans DSM 22720

Class: Pyrimidine metabolism. Proteins placed by automatic annotation (unreviewed entries).

Member: thymidylate synthase (EC 2.1.1.45). Genes: thyA (SAMN02745132_00084, A0A1T4TTN0)
  dUMP + (6R)-5,10-methylene-5,6,7,8-tetrahydrofolate = 7,8-dihydrofolate + dTMP [RHEA:12104]
